2-deoxy-D-ribose 1-phosphate degradation in Defluviitoga tunisiensis

Class: Carbohydrate degradation. Proteins placed by automatic annotation (unreviewed entries).

Sub-pathway: D-glyceraldehyde 3-phosphate and acetaldehyde from 2-deoxy-alpha-D-ribose 1-phosphate
Step 2 of 2: deoxyribose-phosphate aldolase (EC 4.1.2.4). Genes: deoC (DTL3_0040, A0A0C7P029)
  2-deoxy-D-ribose 5-phosphate = D-glyceraldehyde 3-phosphate + acetaldehyde [RHEA:12821]
